MapMan bin: Phytohormone action > auxin > biosynthesis > indole-3-pyruvic acid (IPyA) pathway
Species: Quercus lobata
Database: MapMan bin assignment (PLAZA 5.0)
Identifier: 11.2.1.1
Parent bin: Phytohormone action > auxin > biosynthesis
Child terms with annotated genes: Phytohormone action > auxin > biosynthesis > indole-3-pyruvic acid (IPyA) pathway > tryptophan aminotransferase (3); Phytohormone action > auxin > biosynthesis > indole-3-pyruvic acid (IPyA) pathway > flavin-dependent monooxygenase (YUCCA) (17)

Phytohormone action > auxin > biosynthesis > indole-3-pyruvic acid (IPyA) pathway > tryptophan aminotransferase (3):
LOC115979000, LOC115986238, TAR2

Phytohormone action > auxin > biosynthesis > indole-3-pyruvic acid (IPyA) pathway > flavin-dependent monooxygenase (YUCCA) (17):
- LOC115975536 (probable indole-3-pyruvate monooxygenase YUCCA10)
- QL06p028902
- LOC115969876 (probable indole-3-pyruvate monooxygenase YUCCA10)
- QL09p043060
- LOC115970829 (probable indole-3-pyruvate monooxygenase YUCCA4)
- QL05p017369
- QL06p022317
- LOC115978412 (indole-3-pyruvate monooxygenase YUCCA2-like)
- QL12p024089
- LOC115969877 (probable indole-3-pyruvate monooxygenase YUCCA10)
- QL02p006336
- QL02p006323
- QL12p024023
- YUC6 (Flavin-binding monooxygenase family protein)
- LOC115969858 (probable indole-3-pyruvate monooxygenase YUCCA10)
- QL12p024029
- QL05p017700
